# Polyamine metabolism > spermidine biosynthesis

Organism: Zea mays
Source: MapMan bin assignment (MapMan store resource 537)

Polyamine metabolism > spermidine biosynthesis > S-adenosyl methionine decarboxylase (6):
LOC100282559, LOC100283320, LOC103639458, LOC103648141, LOC542733, Zm00001d020543

Polyamine metabolism > spermidine biosynthesis > spermidine synthase (2):
LOC100282908, LOC100272866

Polyamine metabolism > spermidine biosynthesis > spermine synthase (3):
- LOC100279222 (spermidine synthase 1)
- LOC100282933 (spermidine synthase 1)
- LOC732743 (spermine synthase1)

Identifier: 8.2
Parent bin: Polyamine metabolism
Child terms with annotated genes: Polyamine metabolism > spermidine biosynthesis > S-adenosyl methionine decarboxylase (6); Polyamine metabolism > spermidine biosynthesis > spermidine synthase (2); Polyamine metabolism > spermidine biosynthesis > spermine synthase (3)
